Organism: Aegilops tauschii
Source: MapMan bin assignment (PLAZA 5.0)

Dihydroxyacetone phosphate reductase (1):
AET4Gv20696400

Glycerol-3-phosphate acyltransferase (1):
AET1Gv20506700

Lysophosphatidate acyltransferase (1):
AET0Gv20000300

MapMan bin: Lipid metabolism > glycerolipid biosynthesis > phosphatidate > plastidial phosphatidate biosynthesis
Identifier: 5.2.1.1
Parent bin: Lipid metabolism > glycerolipid biosynthesis > phosphatidate
Child terms with annotated genes: Lipid metabolism > glycerolipid biosynthesis > phosphatidate > plastidial phosphatidate biosynthesis > dihydroxyacetone phosphate reductase (SFD1) (1); Lipid metabolism > glycerolipid biosynthesis > phosphatidate > plastidial phosphatidate biosynthesis > glycerol-3-phosphate acyltransferase (ATS1) (1); Lipid metabolism > glycerolipid biosynthesis > phosphatidate > plastidial phosphatidate biosynthesis > lysophosphatidate acyltransferase (ATS2) (1)
